676776668 targets
Sisymbrium irio, PlantRegMap

Method: promoter scan with the factor's binding motif, no further support

Genes with the motif in their promoter (1242):
676749658 676753942 676741550 676755764 676728396 676702584 676794938 676747492 676774178 676724996 676764848 676703822 676718870 676747066 676762428 676749416 676778480 676738512 676735870 676755654 676777140 676705060 676755004 676737308 676697622
676755428 676697124 676695666 676705760 676699934 676777568 676716780 676793436 676777054 676703252 676772158 676702556 676725104 676756460 676709216 676776066 676749452 676770668 676754636 676767896 676771740 676740784 676764198 676773508 676754462
676777708 676785454 676759254 676785916 676788888 676749510 676761140 676771536 676786336 676712650 676777660 676697946 676778240 676714006 676737438 676731578 676766498 676756930 676734140 676752292 676722906 676695156 676782488 676791682 676747924
676720468 676704040 676752462 676739440 676701752 676723936 676732808 676757652 676733836 676710758 676710228 676789838 676778046 676755652 676701198 676725580 676753132 676705928 676786654 676741374 676751180 676788330 676730254 676697020 676791866
676744018 676721446 676793336 676728306 676711682 676785152 676772874 676747808 676738638 676791896 676772830 676779594 676780832 676738418 676753844 676695966 676705572 676788766 676748464 676703710 676789366 676696448 676713512 676760710 676700370
676762596 676791530 676731012 676768622 676720238 676706770 676784552 676730174 676792508 676767268 676754852 676788284 676762364 676791558 676771018 676737208 676721982 676715608 676732386 676792460 676757846 676772052 676751792 676698720 676708076
676791838 676743852 676723002 676776110 676749302 676777812 676786534 676750876 676731474 676761926 676779168 676722842 676726844 676696046 676724612 676751416 676741892 676784934 676696698 676696904 676752372 676713780 676711560 676771514 676753040
676767046 676695380 676700202 676704384 676776528 676770838 676773544 676702694 676698974 676789706 676789950 676695212 676779036 676742728 676731880 676769606 676747304 676732496 676699224 676721562 676706568 676784248 676727540 676788216 676768732
676757002 676719482 676767806 676767772 676771588 676729218 676697534 676758040 676708654 676712018 676755320 676768078 676782918 676787810 676712320 676744056 676739508 676772500 676757632 676763526 676762366 676731900 676698792 676737504 676742528
676772964 676712752 676787954 676761384 676752648 676716050 676739532 676761508 676743488 676718436 676727606 676770448 676749530 676777806 676758554 676721202 676754054 676705814 676725816 676739042 676706984 676780374 676768290 676731996 676724250
676773734 676747132 676738134 676700180 676751978 676703490 676741512 676773084 676707262 676785558 676789768 676750434 676764088 676707884 676706258 676738650 676707726 676760794 676727260 676793200 676784476 676771140 676791222 676758924 676749630
676785844 676706908 676761494 676696338 676794670 676762870 676695758 676786030 676699060 676735346 676715610 676695850 676748658 676765566 676735080 676782062 676700530 676741608 676742520 676733790 676743992 676784714 676737352 676730774 676748182
676784670 676747494 676757454 676703212 676778620 676760850 676698258 676789608 676700594 676702252 676750710 676759062 676777586 676727828 676774022 676771838 676773224 676745546 676735640 676785528 676790084 676701130 676739342 676715606 676733438
676740304 676707356 676705898 676707710 676732492 676704786 676702456 676732812 676695654 676766496 676784822 676743980 676697086 676749066 676698024 676734284 676770274 676783500 676768154 676766226 676743144 676714012 676784882 676774672 676706026
676724406 676727218 676780518 676712524 676773770 676765082 676707352 676695960 676723884 676757658 676743890 676784658 676700466 676746224 676703210 676736060 676732340 676760564 676725526 676705964 676767948 676789696 676711360 676696356 676747082
676722124 676757292 676770412 676747740 676740892 676705202 676711110 676731674 676740906 676707508 676793706 676724534 676779150 676732882 676710154 676793562 676785308 676782780 676710158 676778328 676701832 676742464 676771074 676781436 676758612
676719740 676702720 676784928 676716832 676711480 676794264 676745224 676748282 676724178 676746740 676729720 676794826 676696312 676755036 676781342 676700780 676784556 676759262 676789332 676765854 676748524 676750916 676720726 676787490 676780704
676696144 676722020 676784850 676774932 676794144 676777828 676746652 676740066 676700890 676770686 676729334 676698334 676702668 676717102 676788386 676738624 676728478 676760290 676764672 676719508 676793704 676745272 676704908 676786434 676708710
676778662 676794728 676750828 676707824 676739110 676773802 676749068 676742494 676708190 676698902 676749952 676710170 676728850 676754762 676707404 676786292 676695262 676747062 676696340 676740226 676734018 676700360 676770918 676738912 676784900
676767632 676740840 676725966 676770584 676767704 676744994 676728764 676712056 676731896 676786958 676735602 676776818 676760682 676728164 676766526 676760550 676760476 676747282 676715230 676766600 676755858 676737574 676793132 676734248 676789816
676794420 676756092 676760768 676772582 676713490 676696396 676795044 676769226 676770802 676772134 676697284 676716638 676766072 676788694 676701150 676781024 676752168 676705628 676779502 676696928 676698750 676793448 676706392 676775214 676708660
676736506 676695852 676779848 676768258 676782656 676721492 676726354 676726970 676773824 676794852 676745244 676725938 676761650 676714742 676701144 676709096 676787346 676764474 676727954 676781026 676772488 676726370 676775688 676769608 676708172
676720894 676769970 676718372 676717928 676717570 676768678 676782954 676697834 676718052 676719838 676744904 676735336 676766520 676781774 676705422 676737402 676695728 676750996 676778294 676706148 676790798 676734998 676766228 676792842 676707700
676790066 676765568 676732588 676717534 676739346 676794126 676744906 676782858 676736890 676772738 676735380 676788934 676713438 676730374 676758086 676788482 676780358 676696632 676700478 676714484 676764476 676779642 676766650 676762146 676707392
676707946 676716578 676719506 676735194 676696292 676747636 676785452 676721570 676752614 676711640 676699276 676755770 676764960 676739190 676707580 676776286 676757488 676787768 676775504 676758790 676714876 676702390 676697114 676757886 676712598
676732664 676787270 676780800 676772066 676705916 676744378 676779194 676778026 676765290 676751698 676761066 676790282 676740204 676778736 676706244 676794546 676718382 676778758 676730448 676771138 676722712 676712612 676725126 676719638 676721502
676784732 676707126 676724064 676745846 676719730 676760058 676717626 676751144 676738850 676734138 676750896 676710126 676774034 676784068 676774208 676752484 676768850 676718592 676725766 676758736 676718912 676792114 676779818 676780474 676769184
676779454 676714178 676748566 676707112 676706070 676703808 676790708 676793652 676786906 676696918 676707674 676790892 676784862 676748798 676727956 676706564 676734090 676777664 676768510 676707966 676706480 676792406 676707822 676788348 676787756
676728916 676772176 676758254 676710258 676750366 676726650 676715088 676709236 676708380 676732168 676705890 676719772 676701766 676718988 676699374 676702440 676779718 676763200 676700152 676784170 676732600 676738628 676780710 676751318 676707154
676754766 676702244 676721520 676696052 676786100 676740082 676730342 676771056 676702540 676704602 676723122 676729550 676785160 676765588 676713688 676749856 676731528 676782752 676696978 676784474 676697478 676779226 676770306 676695664 676786570
676698234 676788020 676785556 676726248 676790570 676746032 676786586 676741256 676696484 676699634 676733184 676743706 676783692 676761698 676719916 676722072 676698476 676742514 676746204 676730438 676723000 676757206 676788588 676711566 676707362
676755896 676706398 676695886 676765888 676772266 676777626 676760180 676704342 676727420 676720308 676724028 676702032 676742608 676744516 676788690 676725342 676724252 676771402 676744882 676771960 676757192 676730156 676750348 676727512 676782596
676781972 676714808 676749340 676774506 676788768 676733062 676704836 676719986 676737310 676761642 676739772 676794356 676713922 676710264 676722702 676782206 676754726 676741964 676724830 676790768 676705616 676780900 676742668 676756194 676794620
676765858 676781020 676720168 676755888 676713336 676700294 676702320 676720404 676789070 676749958 676757324 676699300 676782436 676706926 676710124 676762696 676785952 676709514 676722840 676706226 676758334 676699978 676725650 676757620 676741134
676757138 676727336 676773730 676760230 676715812 676773618 676709322 676739930 676771034 676711344 676753456 676712254 676721968 676782440 676736102 676743524 676717840 676747638 676793996 676788548 676731958 676773632 676791856 676703154 676763290
676779152 676764586 676765046 676697068 676714222 676696680 676770874 676781336 676699320 676785086 676715000 676744264 676789952 676747060 676704404 676697934 676724164 676762790 676695210 676730048 676696302 676743752 676719980 676720366 676703740
676724298 676721514 676784224 676773338 676753330 676711570 676763374 676718294 676783210 676778258 676751928 676706580 676781834 676788366 676776872 676752670 676757794 676733914 676787614 676719224 676750874 676762796 676765662 676756484 676748506
676696520 676791296 676772366 676754538 676774108 676778898 676746908 676733016 676756928 676707116 676772014 676793526 676720284 676765306 676794488 676762042 676695416 676770288 676787326 676711870 676701998 676768682 676778376 676718570 676761376
676721576 676758986 676774500 676731784 676787800 676793620 676702814 676780382 676769080 676716480 676790886 676739608 676731992 676749572 676727550 676790810 676771682 676794330 676728218 676772640 676738020 676705666 676753458 676781328 676742526
676767498 676763320 676743332 676713010 676695968 676767380 676792098 676728082 676784902 676752384 676748504 676740678 676738910 676712526 676788164 676759630 676742486 676696034 676709576 676745002 676774326 676790808 676734662 676722780 676792532
676703344 676742942 676760604 676726888 676756902 676706336 676788252 676739610 676733834 676729360 676766772 676697994 676758194 676730006 676705816 676719914 676776292 676793708 676720506 676714806 676789692 676766586 676699120 676709512 676715240
676722984 676782314 676707536 676737114 676740024 676772810 676763210 676760056 676736122 676732906 676768486 676774574 676740182 676757054 676792372 676696746 676778172 676774520 676705598 676769396 676785682 676760398 676707498 676717474 676772132
676707766 676735024 676793328 676729770 676765270 676753288 676731284 676769676 676700034 676723948 676696124 676760552 676756430 676715556 676756056 676712432 676764154 676777420 676729164 676737842 676711866 676743396 676781748 676734624 676786916
676782390 676752176 676742400 676770404 676707630 676737100 676721524 676743212 676716102 676778312 676771060 676771850 676728402 676724522 676712296 676740624 676695692 676736044 676699430 676764724 676764200 676695578 676757688 676775790 676768532
676780958 676726772 676707398 676733460 676714992 676738834 676794490 676708152 676757566 676699652 676787210 676777050 676779456 676710312 676758228 676765396 676784274 676706928 676727070 676795040 676714772 676756668 676711332 676721206 676750730
676741358 676704540 676713926 676750070 676709324 676778640 676766952 676748258 676699074 676773086 676710882 676783728 676792980 676767496 676787214 676784272 676699660 676709900 676723732 676756426 676794650 676741600 676749480 676724436 676749448
676753606 676717910 676706036 676696048 676728500 676768156 676717804 676723422 676716442 676757936 676743828 676738890 676759132 676778198 676726704 676749686 676754152 676740078 676722884 676725626 676771702 676783342 676699796 676785798 676736892
676741722 676793986 676787822 676735912 676755842 676699820 676752430 676721430 676766174 676777158 676753254 676706450 676709590 676783254 676778418 676760508 676716954 676766622 676740032 676794682 676695794 676717658 676769472 676790312 676772416
676782494 676776920 676760842 676704718 676726442 676773462 676783220 676754788 676779090 676757348 676707502 676726892 676705112 676701920 676695488 676695798 676709482 676747162 676695538 676724044 676739472 676772288 676782520 676761948 676757492
676785396 676697274 676748986 676709560 676725578 676770236 676698766 676713226 676742386 676730582 676788452 676759462 676704124 676705104 676699304 676749280 676719368
